Inorganic Ion Transport and Metabolism in Bernardetia litoralis DSM 6794
Subsystem of EMBL GEMs Bernardetia litoralis DSM 6794, a genome-scale metabolic model of Bernardetia litoralis DSM 6794. It holds 14 reactions and 9 genes.
The model file names no subsystems; reactions are grouped by the subsystem or pathway that their identifiers have in BiGG, VMH, KEGG or MetaCyc, so a group may be only a fragment of its pathway.

1. Calcium / sodium antiporter (1:1)
   Calcium [cytosol] + Sodium [periplasm] ⇌ Sodium [cytosol] + Calcium [periplasm]
   Genes: WP_014799513.1

2. Chloride transport out via proton antiport (2:1) (periplasm)
   H+ [cytosol] + 2 Chloride [periplasm] → 2 Chloride [cytosol] + H+ [periplasm]
   Genes: WP_014798329.1

3. Copper transport in via permease (no H+)
   Cu2+ [periplasm] → Cu2+ [cytosol]

4. Iron (II) transport via ABC system (periplasm)
   ATP [cytosol] + H2O [cytosol] + Fe2+ [periplasm] → ADP [cytosol] + Fe2+ [cytosol] + H+ [cytosol] + Phosphate [cytosol]
   Genes: WP_014797593.1

5. Iron (III) transport via ABC system (periplasm to cytoplasm), EC 3.6.3.30
   ATP [cytosol] + H2O [cytosol] + Fe3+ [periplasm] → ADP [cytosol] + Fe3+ [cytosol] + H+ [cytosol] + Phosphate [cytosol]
   Genes: WP_014797009.1 and WP_014797551.1 and WP_076774378.1

6. Potassium transport out via proton antiport (periplasm)
   Potassium [cytosol] + H+ [periplasm] → H+ [cytosol] + Potassium [periplasm]
   Genes: WP_014797645.1

7. Nitrious oxide transport (diffusion)
   Nitrous oxide [periplasm] ⇌ Nitrous oxide [cytosol]
   Genes: none (spontaneous)

8. Sodium transport out via proton antiport (cytoplasm to periplasm)
   Sodium [cytosol] + H+ [periplasm] → H+ [cytosol] + Sodium [periplasm]
   Genes: WP_014799805.1

9. Ammonia reversible transport (periplasm)
   Ammonium [periplasm] ⇌ Ammonium [cytosol]
   Genes: WP_014798682.1 (can also be spontaneous)

10. Nickle (Ni+2) transport out via proton antiport (periplasm)
   Nickel [cytosol] + H+ [periplasm] → H+ [cytosol] + Nickel [periplasm]

11. Nitrate transport in via nitrite antiport (periplasm)
   Nitrite [cytosol] + Nitrate [periplasm] → Nitrate [cytosol] + Nitrite [periplasm]

12. O2 transport via diffusion (periplasm)
   O2 [periplasm] ⇌ O2 [cytosol]
   Genes: none (spontaneous)

13. Sulfate transport in via proton symport (periplasm to cytoplasm)
   H+ [periplasm] + Sulfate [periplasm] → H+ [cytosol] + Sulfate [cytosol]

14. Zinc transport in via permease (no H+)
   Zinc [periplasm] → Zinc [cytosol]